Coenzyme A biosynthesis in Arcobacter arenosus

Class: Cofactor biosynthesis. Proteins placed by automatic annotation (unreviewed entries).

Sub-pathway: CoA from (R)-pantothenate
Step 1 of 5: pantothenate kinase (EC 2.7.1.33). Genes: coaX (FDK22_03805, A0A5R8Y5A2)
  (R)-pantothenate + ATP = (R)-4'-phosphopantothenate + ADP + H(+) [RHEA:16373]
Step 3 of 5: phosphopantothenoylcysteine decarboxylase (EC 4.1.1.36); phosphopantothenate--cysteine ligase (CTP) (EC 6.3.2.5). Genes: coaBC (FDK22_08560, A0A5R8Y163)
  N-[(R)-4-phosphopantothenoyl]-L-cysteine + H(+) = (R)-4'-phosphopantetheine + CO2 [RHEA:16793]
  (R)-4'-phosphopantothenate + L-cysteine + CTP = N-[(R)-4-phosphopantothenoyl]-L-cysteine + CMP + diphosphate + H(+) [RHEA:19397]
Step 4 of 5: pantetheine-phosphate adenylyltransferase (EC 2.7.7.3). Genes: coaD (FDK22_09430, A0A5R8XZ86)
  (R)-4'-phosphopantetheine + ATP + H(+) = 3'-dephospho-CoA + diphosphate [RHEA:19801]
Step 5 of 5: dephospho-CoA kinase (EC 2.7.1.24). Genes: coaE (FDK22_06105, A0A5R8Y3V2)
  3'-dephospho-CoA + ATP = ADP + CoA + H(+) [RHEA:18245]
